Organism: Helicobacter saguini. Proteins placed by automatic annotation (unreviewed entries).

Sub-pathway: dUMP from dCTP (dUTP route)
Step 1 of 2: dCTP deaminase (EC 3.5.4.13). Genes: dcd (LS64_006110, A0A347VTG4)
  dCTP + H2O + H(+) = dUTP + NH4(+) [RHEA:22680]

Pathway: dUMP biosynthesis (pyrimidine metabolism) in Helicobacter saguini.
